NAD Metabolism in Dethiosulfovibrio peptidovorans DSM 11002
Subsystem of EMBL GEMs Dethiosulfovibrio peptidovorans DSM 11002, a genome-scale metabolic model of Dethiosulfovibrio peptidovorans DSM 11002. It holds 5 reactions and 3 genes.
The model file names no subsystems; reactions are grouped by the subsystem or pathway that their identifiers have in BiGG, VMH, KEGG or MetaCyc, so a group may be only a fragment of its pathway.

1. Nicotinate-mononucleotide adenylyltransferase, EC 6.3.5.1
   ATP + Deamino-NAD+ + L-Glutamine + H2O => AMP + L-Glutamate + H+ + Nicotinamide adenine dinucleotide + Diphosphate  (cytosol)
   Genes: WP_005662074.1

2. Nicotinamide ribonucleotide phosphohydrolase, EC 3.1.3.5
   H2O + NMN => Phosphate + N Ribosylnicotinamide C11H15N2O5  (cytosol)
   Genes: WP_083797578.1

3. Purine nucleoside phosphorylase, EC 2.4.2.1
   Phosphate + N Ribosylnicotinamide C11H15N2O5 <=> H+ + Nicotinamide + Alpha-D-Ribose 1-phosphate  (cytosol)
   Genes: WP_005662168.1

4. Nucleotide phosphatase, EC 2.4.2.1
   H+ + Nicotinate + Alpha-D-Ribose 1-phosphate => Phosphate + Nicotinate D-ribonucleoside  (cytosol)

5. Nicotinate D-ribonucleotide synthase (ATP), EC 2.7.1.173
   ATP + Nicotinate D-ribonucleoside => ADP + H+ + Nicotinate D-ribonucleotide  (cytosol)
   Genes: WP_083797578.1

Genes: WP_005662074.1, WP_083797578.1, WP_005662168.1